Pathway: Nicotinate and nicotinamide metabolism - Arcanobacterium buesumense
KEGG pathway arca00760
Organism: Arcanobacterium buesumense (Prokaryotes > Bacteria > Actinomycetota > Arcanobacterium)
Projected from a reference pathway through KEGG orthologs, so not all of it need apply to this organism.
Class: Metabolism > Metabolism of cofactors and vitamins

Reactions
- Nicotinate D-ribonucleotide <=> Deamino-NAD+. ATP + Nicotinate D-ribonucleotide <=> Diphosphate + Deamino-NAD+ (R03005, EC 2.7.7.18). Catalysed by nicotinate-nucleotide adenylyltransferase: HC352_05170.
- Deamino-NAD+ => NAD+. ATP + Deamino-NAD+ + Ammonia <=> AMP + Diphosphate + NAD+ (R00189, EC 6.3.1.5). Catalysed by NAD+ synthase: nadE (HC352_05780).
- Nicotinate D-ribonucleotide <=> Nicotinate. Nicotinate D-ribonucleotide + Diphosphate + ADP + Orthophosphate <=> Nicotinate + 5-Phospho-alpha-D-ribose 1-diphosphate + ATP + H2O + H+ (R01724, EC 6.3.4.21). Catalysed by nicotinate phosphoribosyltransferase: HC352_05735.
- Nicotinate D-ribonucleotide => Nicotinate D-ribonucleoside. Nicotinate D-ribonucleotide + H2O <=> Nicotinate D-ribonucleoside + Orthophosphate (R03346, EC 3.1.3.5). Catalysed by 5'-nucleotidase: HC352_01170, HC352_06035; 5'-nucleotidase: HC352_06290.
- Nicotinate D-ribonucleoside <=> Nicotinate. Nicotinate D-ribonucleoside + Orthophosphate <=> Nicotinate + alpha-D-Ribose 1-phosphate + H+ (R02295, EC 2.4.2.1). Catalysed by purine-nucleoside phosphorylase: HC352_06520; purine-nucleoside phosphorylase: HC352_04900.
- Deamino-NAD+ => Nicotinate D-ribonucleotide. Deamino-NAD+ + H2O <=> AMP + Nicotinate D-ribonucleotide (R03004, EC 3.6.1.22). Catalysed by NAD+ diphosphatase: nudC (HC352_01990).
- Nicotinamide => Nicotinate. Nicotinamide + H2O <=> Nicotinate + Ammonia (R01268, EC 3.5.1.19). Catalysed by nicotinamidase/pyrazinamidase: HC352_07845.
- NAD+ => Nicotinamide D-ribonucleotide. NAD+ + H2O <=> AMP + Nicotinamide D-ribonucleotide (R00103, EC 3.6.1.22). Catalysed by NAD+ diphosphatase: nudC.
- Nicotinamide D-ribonucleotide <=> NAD+. ATP + Nicotinamide D-ribonucleotide <=> Diphosphate + NAD+ (R00137, EC 2.7.7.18). Catalysed by nicotinate-nucleotide adenylyltransferase: HC352_05170.
- NAD+ => NADP+. ATP + NAD+ <=> ADP + NADP+ (R00104, EC 2.7.1.23). Catalysed by NAD+ kinase: HC352_04570.
- NAD+ <=> NADP+. NADPH + NAD+ + H+ <=> NADP+ + NADH + H+ (R13176, EC 7.1.1.1). Catalysed by proton-translocating NAD(P)+ transhydrogenase subunit alpha: HC352_04845; proton-translocating NAD(P)+ transhydrogenase subunit beta: pntB (HC352_04840).
- Nicotinamide D-ribonucleotide => Nicotinate D-ribonucleotide. Nicotinamide D-ribonucleotide + H2O <=> Nicotinate D-ribonucleotide + Ammonia (R02322, EC 3.5.1.42). Catalysed by nicotinamide-nucleotide amidase: HC352_03075.
- Nicotinamide D-ribonucleotide => Nicotinamide-beta-riboside. Nicotinamide D-ribonucleotide + H2O <=> Nicotinamide-beta-riboside + Orthophosphate (R02323, EC 3.1.3.5). Catalysed by 5'-nucleotidase: HC352_01170, HC352_06035; 5'-nucleotidase: HC352_06290.
- Nicotinamide-beta-riboside <=> Nicotinamide. Nicotinamide-beta-riboside + Orthophosphate <=> Nicotinamide + alpha-D-Ribose 1-phosphate (R02294, EC 2.4.2.1). Catalysed by purine-nucleoside phosphorylase: HC352_06520; purine-nucleoside phosphorylase: HC352_04900.
